FoF1-type ATP synthase in Sphingopyxis alaskensis RB2256

Genome GCF_000013985.1 (Alphaproteobacteria); 8 of 12 orthologous groups present.

- AtpA, FoF1-type ATP synthase, alpha subunit (COG0056; EC 7.1.2.2): SALA_RS11640 (WP_011542571.1, 509 aa)
- AtpD, FoF1-type ATP synthase, beta subunit (COG0055; EC 7.1.2.2): SALA_RS11650 (WP_011542573.1, 513 aa)
- AtpG, FoF1-type ATP synthase, gamma subunit (COG0224; EC 7.1.2.2): SALA_RS11645 (WP_011542572.1, 291 aa)
- AtpH, FoF1-type ATP synthase, delta subunit (COG0712; EC 7.1.2.2): SALA_RS11635 (WP_041383293.1, 188 aa)
- AtpC, FoF1-type ATP synthase, epsilon subunit (COG0355; EC 7.1.2.2): SALA_RS11655 (WP_041384080.1, 85 aa)
- AtpB, FoF1-type ATP synthase, membrane subunit a (COG0356; EC 7.1.2.2): SALA_RS05430 (WP_011541379.1, 261 aa)
- AtpF, FoF1-type ATP synthase, membrane subunit b or b' (COG0711; EC 7.1.2.2): SALA_RS05440 (WP_011541380.1, 166 aa), SALA_RS05445 (WP_011541381.1, 176 aa)
- AtpZ, FoF1-type ATP synthase AtpZ/Atp1/AtpQ subunit, putative Ca2+/Mg2+ transporter (COG5336; EC 7.1.2.2): SALA_RS05425 (WP_011541378.1, 106 aa)
Not found in this genome: AtpE (COG0636), AtpI (COG3312), Atp1 (COG5756), AtpR (COG5757)
